# Integrin signaling - Haliotis cracherodii (black abalone)
KEGG pathway hcra04518
Organism: Haliotis cracherodii (black abalone) (Eukaryotes > Animals > other Protostomes > Mollusks)
Projected from a reference pathway through KEGG orthologs, so not all of it need apply to this organism.
Only part of this genome's gene assignments is listed here.

[Interactions and regulation (reference wiring, genes placed by orthology)]
* 139479756 [LAMA1_2]/139480317 [LAMA3_5]/139444871 [LAMB1] activates 139470219 [ITGA7].
* The complex of 139480177 [FREM1_2] + 139467891 [FRAS1] activates 139464973 [ITGA8].
* 139458817 [CHAD] group (139458817 [CHAD], 139463953 [COL1A], 139463952 [COL2A], 139444585 [COL4A], 139457379 [COL4A], 139468631 [COL4A], 139455045 [COL6A], 139478303 [COL9A], 139479391 [THBS2S], 139480177 [FREM1_2], 139479756 [LAMA1_2], 139480317 [LAMA3_5], 139444871 [LAMB1], 139446114 [RELN], 139467891 [FRAS1]) activates 139470219 [ITGA7]/139464973 [ITGA8].
* 139470219 [ITGA7]/139464973 [ITGA8] activates 139460973 [TLN], 139477662 [VCL], 139472512 [PXN], 139442758 [ACTN1_4], 139444139 [FERMT2], the complex of 139473659 [PARV] + 139449089 [LIMS1_2] + 139449383 [ILK] and 139480549 [PTK2].
* 139472512 [PXN] activates 139468308 [ACTB_G1]/139480586 [ACTB_G1].
* 139477662 [VCL] activates 139468308 [ACTB_G1]/139480586 [ACTB_G1].
* 139460973 [TLN] activates 139468308 [ACTB_G1]/139480586 [ACTB_G1].
* The complex of 139473659 [PARV] + 139449089 [LIMS1_2] + 139449383 [ILK] activates 139468308 [ACTB_G1]/139480586 [ACTB_G1].
* 139442758 [ACTN1_4] activates 139468308 [ACTB_G1]/139480586 [ACTB_G1].
* 139480549 [PTK2] activates 139478242 [PIK3R1_2_3]/139471324 [PIK3CA_B_D].
* 139478242 [PIK3R1_2_3]/139471324 [PIK3CA_B_D] indirectly activates 139443505 [AKT].
* 139443505 [AKT] activates 139470758 [MTOR] by phosphorylation.
* 139449383 [ILK] inhibits 139458154 [GSK3B] by phosphorylation.
* 139449383 [ILK] activates 139443505 [AKT] by phosphorylation.
* 139458154 [GSK3B] inhibits 139465774 [CTNNB1] by phosphorylation.
* 139465774 [CTNNB1] indirectly activates 139474553 [CCND2].
* 139447799 [RAC1]/139468259 [RAC1] indirectly activates 139468308 [ACTB_G1]/139480586 [ACTB_G1].
* 139441650 [CDC42] group (139441650 [CDC42], 139442785 [CDC42], 139471184 [CDC42], 139471192 [CDC42], 139471356 [CDC42]) indirectly activates 139468308 [ACTB_G1]/139480586 [ACTB_G1].
* 139473575 [IGF1] activates 139463746 [EGFR]/139450156 [FLT1].

[Genes]
* 139471324: phosphatidylinositol 4,5-bisphosphate 3-kinase catalytic subunit alpha isoform-like [K00922; EC 2.7.1.153]
* 139465774: catenin beta 1 [K02105]
* 139478242: phosphatidylinositol 3-kinase regulatory subunit alpha-like isoform X1 [K02649]
* 139458154: glycogen synthase kinase 3 beta [K03083; EC 2.7.11.26]
* 139463746: epidermal growth factor receptor [K04361; EC 2.7.10.1]
* 139447799: ras-related C3 botulinum toxin substrate 2-like [K04392]
* 139468259: ras-related C3 botulinum toxin substrate 1 [K04392]
* 139441650: cdc42 homolog [K04393]
* 139442785: uncharacterized protein [K04393]
* 139471184: cdc42 homolog [K04393]
* 139471192: cdc42 homolog [K04393]
* 139471356: cdc42 homolog [K04393]
* 139443505: RAC serine/threonine-protein kinase [K04456; EC 2.7.11.1]
* 139479391: thrombospondin 2/3/4/5 [K04659]
* 139450156: FMS-like tyrosine kinase 1 [K05096; EC 2.7.10.1]
* 139473575: insulin-like growth factor 1 [K05459]
* 139444871: laminin, beta 1 [K05636]
* 139479756: laminin, alpha 1/2 [K05637]
* 139468308: actin, cytoplasmic-like [K05692]
* 139480586: actin-1-like [K05692]
* 139442758: actinin alpha 1/4 [K05699]
* 139477662: vinculin [K05700]
* 139480549: focal adhesion kinase 1 [K05725; EC 2.7.10.2]
* 139472512: paxillin [K05760]
* 139463953: collagen type I alpha [K06236]
* 139444585: collagen alpha-2(IV) chain-like [K06237]
* 139457379: collagen alpha-1(I) chain-like [K06237]
* 139468631: collagen alpha-2(IV) chain-like [K06237]
* 139455045: collagen type VI alpha [K06238]
* 139480317: laminin, alpha 3/5 [K06240]
* 139458817: chondroadherin [K06248]
* 139446114: reelin [K06249; EC 3.4.21.-]
* 139460973: talin [K06271]
* 139449383: integrin-linked kinase [K06272; EC 2.7.11.1]
* 139473659: parvin [K06275]
* 139470219: integrin alpha 7 [K06583]
* 139464973: integrin alpha 8 [K06584]
* 139470758: serine/threonine-protein kinase mTOR [K07203; EC 2.7.11.1]
* 139478303: collagen type IX alpha [K08131]
* 139474553: G1/S-specific cyclin-D2 [K10151]
* 139444139: kindlin 2 [K17083]
* 139463952: collagen type II alpha [K19719]
* 139449089: LIM and senescent cell antigen-like-containing domain protein 1/2 [K23354]
* 139467891: extracelluar matrix protein FRAS1 [K23379]
* 139480177: FRAS1-related extracelluar matrix protein 1/2 [K23380]
